One subsystem of AGORA2 Gordonia terrae NBRC 100016, a genome-scale metabolic model of Gordonia terrae NBRC 100016, version 2.01: 6 reactions and 8 genes.
Reactions are grouped by the subsystem they have in other AGORA2 strains.

1. 2,5-dioxopentanoate:NADP+ 5-oxidoreductase, EC 1.2.1.3, 1.2.1.26
   2,5-Dioxopentanoate + Water + Nicotinamide adenine dinucleotide phosphate ⇌ 2-Oxoglutarate + 2 proton + Nicotinamide adenine dinucleotide phosphate - reduced  (cytoplasm)
   Genes: g.241256.CDS.1272

2. L-arabinose isomerase, EC 5.3.1.4
   L-arabinose ⇌ L-Ribulose  (cytoplasm)
   Genes: g.241256.CDS.1495 or g.241256.CDS.4891

3. L-ribulose-5-phosphate 3-epimerase
   L-Ribulose 5-phosphate ⇌ L-Xylulose 5-phosphate  (cytoplasm)
   Genes: 1089454.3.3370_38.peg

4. Rhamnulokinase, EC 2.7.1.5
   ATP + L-xylulose ⇌ ADP + proton + L-Xylulose 1-phosphate  (cytoplasm)
   Genes: g.241256.CDS.914

5. UDPglucoseNAD+ oxidoreductase, EC 1.1.1.22
   Water + 2 Nicotinamide adenine dinucleotide + UDPglucose ⇌ 3 proton + 2 Nicotinamide adenine dinucleotide - reduced + UDP-D-glucuronate  (cytoplasm)
   Genes: g.241256.CDS.3546 or g.241256.CDS.3359

6. xylose isomerase, EC 5.3.1.5
   aldehydo-D-xylose ⇌ D-xylulose  (cytoplasm)
   Genes: g.241256.CDS.1323

Subsystem: Pentose and glucuronate interconversions